# Lipid metabolism > glycerolipid metabolism > phosphatidylethanolamine biosynthesis > CDP-ethanolamine pathway > CTP:phosphorylethanolamine cytidylyltransferase

Organism: Chenopodium quinoa
Source: MapMan bin assignment (MapMan store resource 546)

Genes assigned to this bin (4):
- aur62008767-ra
- aur62021339-ra
- aur62025471-ra
- aur62033254-ra

Identifier: 5.2.4.1.3
Parent bin: Lipid metabolism > glycerolipid metabolism > phosphatidylethanolamine biosynthesis > CDP-ethanolamine pathway
